A KEGG organism pathway
Organism: Sphingomonas sanguinis (Prokaryotes > Bacteria > Alphaproteobacteria > Sphingomonas)
Genes are placed on KEGG's reference pathway by orthology. The organism may not use every step.

[Reactions]
  L-Glutamate => 2-Oxoglutarate. L-Glutamate + NAD+ + H2O <=> 2-Oxoglutarate + Ammonia + NADH + H+ (R00243, EC 1.4.1.2). Catalysed by glutamate dehydrogenase: KV697_10670.
  Taurine => 5-L-Glutamyl-taurine. (5-L-Glutamyl)-peptide + Taurine <=> Peptide + 5-L-Glutamyl-taurine (R01687, EC 2.3.2.2). Catalysed by gamma-glutamyltranspeptidase / glutathione hydrolase: ggt (KV697_08360).
  L-Alanine <=> Pyruvate. L-Alanine + NAD+ + H2O <=> Pyruvate + Ammonia + NADH + H+ (R00396, EC 1.4.1.1). Catalysed by alanine dehydrogenase: ald (KV697_06310).

Name of this pathway: Taurine and hypotaurine metabolism - Sphingomonas sanguinis
KEGG pathway ssag00430
Class: Metabolism > Metabolism of other amino acids
